Organism: Caballeronia glathei. Proteins placed by automatic annotation (unreviewed entries).

Sub-pathway: AMP from IMP
Step 1 of 2: adenylosuccinate synthase (EC 6.3.4.4). Genes: purA (BG61_28730, A0A069Q1X9)
  IMP + L-aspartate + GTP = N(6)-(1,2-dicarboxyethyl)-AMP + GDP + phosphate + 2 H(+) [RHEA:15753]
Step 2 of 2: adenylosuccinate lyase (EC 4.3.2.2). Genes: BG61_23745 (A0A069PJM3)
  N(6)-(1,2-dicarboxyethyl)-AMP = fumarate + AMP [RHEA:16853]
  (2S)-2-[5-amino-1-(5-phospho-beta-D-ribosyl)imidazole-4-carboxamido]succinate = 5-amino-1-(5-phospho-beta-D-ribosyl)imidazole-4-carboxamide + fumarate [RHEA:23920]

Pathway: AMP biosynthesis via de novo pathway (purine metabolism) in Caballeronia glathei.
